EMBL GEMs Streptobacillus hongkongensis DSM 26322: Murein Recycling
Organism: Streptobacillus hongkongensis DSM 26322
11 reactions and 4 genes.
The model file names no subsystems; reactions are grouped by the subsystem or pathway that their identifiers have in BiGG, VMH, KEGG or MetaCyc, so a group may be only a fragment of its pathway.

1. Murein L,D-endopeptidase (murein3px3p) (periplasm) (MLDEP1pp)
   H2O + Two disacharide linked murein units, tripeptide crosslinked tripeptide (A2pm->A2pm) (middle of chain) → Two linked disacharide tripeptide murein units (uncrosslinked, middle of chain)  (periplasm)
   Genes: WP_066895245.1 or WP_066895508.1

2. Murein lytic transglycosylase (murein3p3p) (periplasm) (MLTGY3pp)
   Two linked disacharide tripeptide murein units (uncrosslinked, middle of chain) → 2 N-Acetyl-D-glucosamine(anhydrous)N-Acetylmuramyl-tripeptide  (periplasm)

3. N-Acetyl-D-glucosamine(anhydrous)N-Acetylmuramyl-tripeptide amidase (periplasm) (AGM3PApp)
   N-Acetyl-D-glucosamine(anhydrous)N-Acetylmuramyl-tripeptide + H2O → L-alanine-D-glutamate-meso-2,6-diaminoheptanedioate + N-Acetyl-D-glucosamine(anhydrous)N-Acetylmuramic acid  (periplasm)
   Genes: WP_066895205.1

4. GlcNAc-anhMurNAc tripeptide transport in via proton symport (periplasm) (AGM3Pt2pp)
   N-Acetyl-D-glucosamine(anhydrous)N-Acetylmuramyl-tripeptide [periplasm] + H+ [periplasm] → N-Acetyl-D-glucosamine(anhydrous)N-Acetylmuramyl-tripeptide [cytosol] + H+ [cytosol]

5. N-Acetyl-D-glucosamine(anhydrous)N-Acetylmuramyl-tripeptide beta -1,4-N-acetylglucosaminidase (AGM3PH)
   N-Acetyl-D-glucosamine(anhydrous)N-Acetylmuramyl-tripeptide + H2O → N-Acetyl-D-glucosamine + 1,6-anhydrous-N-Acetylmuramyl-tripeptide  (cytosol)

6. N-acetylglucosamine kinase (ACGAMK), EC 2.7.1.59
   N-Acetyl-D-glucosamine + ATP → N-Acetyl-D-glucosamine 6-phosphate + ADP + H+  (cytosol)

7. Anhydrous-N-Acetylmuramyl-tripeptide amidase (AM3PA)
   1,6-anhydrous-N-Acetylmuramyl-tripeptide + H2O → L-alanine-D-glutamate-meso-2,6-diaminoheptanedioate + 1,6-anhydrous-N-Acetylmuramate  (cytosol)
   Genes: WP_066895205.1

8. L-alanyl-gamma-D-glutamyl-meso-diaminopimelate hydrolase (LADGMDH)
   L-alanine-D-glutamate-meso-2,6-diaminoheptanedioate + H2O → Meso-2,6-Diaminoheptanedioate + L-alanine-D-glutamate  (cytosol)

9. L-alanyl-gamma-glutamate epimerase (ALAGLUE), EC 5.1.1.20
   L-alanine-D-glutamate ⇌ L-alanine-L-glutamate  (cytosol)

10. L-alanyl-gamma-L-glutamate peptidase (LALGP), EC 3.4.13.18
   L-alanine-L-glutamate + H2O → L-Alanine + L-Glutamate  (cytosol)
   Genes: WP_066895602.1

11. 1,6-anhydrous-N-Acetylmuramate kinase (ANHMK)
   1,6-anhydrous-N-Acetylmuramate + ATP + H2O → N-acetylmuramate 6-phosphate + ADP + H+  (cytosol)